tRNA modification in Fuscovulum blasticum 285

Genome GCF_003071405.1 (Alphaproteobacteria); 34 of 67 orthologous groups present.

- DusA, tRNA-dihydrouridine synthase (COG0042; EC 1.3.1.91): B6K69_RS00775 (WP_236939038.1, 316 aa), B6K69_RS02150 (WP_108642607.1, 325 aa)
- MiaA, tRNA A37 N6-isopentenylltransferase MiaA (COG0324; EC 2.5.1.75): B6K69_RS03155 (WP_164681869.1, 290 aa)
- MiaB, tRNA A37 methylthiotransferase MiaB (COG0621; EC 2.8.4.3): B6K69_RS06050 (WP_108643146.1, 456 aa), B6K69_RS06110 (WP_108643156.1, 438 aa), B6K69_RS09210 (WP_108643570.1, 421 aa)
- TsaB, tRNA A37 threonylcarbamoyladenosine modification protein TsaB (COG1214): B6K69_RS06945 (WP_108644818.1, 203 aa)
- TsaC, tRNA A37 threonylcarbamoyladenosine synthetase subunit TsaC/SUA5/YrdC (COG0009; EC 2.7.7.87): B6K69_RS11235 (WP_108643841.1, 317 aa)
- TsaD, tRNA A37 threonylcarbamoyltransferase TsaD (COG0533; EC 2.3.1.234): B6K69_RS10395 (WP_108643730.1, 360 aa)
- TsaE, tRNA A37 threonylcarbamoyladenosine biosynthesis protein TsaE (COG0802): B6K69_RS10315 (WP_108643717.1, 157 aa)
- Bud32, tRNA A37 threonylcarbamoyltransferase component Bud32 (COG3642): B6K69_RS13080 (WP_108644083.1, 244 aa)
- TrmB, tRNA G46 N7-methylase TrmB (COG0220; EC 2.1.1.33): B6K69_RS06560 (WP_108643209.1, 233 aa)
- TrmD, tRNA G37 N-methylase TrmD (COG0336; EC 2.1.1.228): B6K69_RS13755 (WP_108644184.1, 282 aa)
- MnmA, tRNA U34 2-thiouridine synthase MnmA/TrmU, contains the PP-loop ATPase domain (COG0482; EC 2.8.1.13): B6K69_RS03090 (WP_108642742.1, 379 aa)
- MnmC, tRNA U34 5-methylaminomethyl-2-thiouridine-forming methyltransferase MnmC (COG4121; EC 2.1.1.61): B6K69_RS09035 (WP_108643542.1, 230 aa)
- MnmE, tRNA U34 5-carboxymethylaminomethyl modifying GTPase MnmE/TrmE (COG0486): B6K69_RS10920 (WP_108643802.1, 424 aa)
- MnmG, tRNA U34 5-carboxymethylaminomethyl modifying enzyme MnmG/GidA (COG0445): B6K69_RS10915 (WP_164681943.1, 619 aa)
- PcnB, tRNA nucleotidyltransferase/poly(A) polymerase (COG0617; EC 2.7.7.72): B6K69_RS10815 (WP_108643786.1, 379 aa)
- QueA, S-adenosylmethionine:tRNA-ribosyltransferase-isomerase (queuine synthetase) (COG0809; EC 2.4.99.17): B6K69_RS02690 (WP_108642685.1, 346 aa)
- QueG, Epoxyqueuosine reductase QueG (queuosine biosynthesis) (COG1600; EC 1.17.99.6): B6K69_RS11885 (WP_108643931.1, 356 aa)
- SelU, tRNA 2-selenouridine synthase SelU, contains rhodanese domain (COG2603; EC 2.5.1.-): B6K69_RS13170 (WP_108644100.1, 354 aa)
- SpoU, tRNA G18 (ribose-2'-O)-methylase SpoU (COG0566; EC 2.1.1.34): B6K69_RS15510 (WP_107674477.1, 258 aa)
- TadA, tRNA(Arg) A34 adenosine deaminase TadA (COG0590; EC 3.5.4.33): B6K69_RS05920 (WP_228156817.1, 156 aa)
- RluF, tRNA(Tyr)-35 pseudouridylate synthase RluF (COG1187): B6K69_RS02290 (WP_108642624.1, 178 aa), B6K69_RS05925 (WP_108643132.1, 414 aa)
- Tgt, Queuine/archaeosine tRNA-ribosyltransferase (COG0343; EC 2.4.2.29): B6K69_RS01620 (WP_108644723.1, 376 aa)
- TilS, tRNA(Ile)-lysidine synthase TilS/MesJ or tRNA-C32 2-thiocytidine synthase TtcA (COG0037; EC 6.3.4.19;EC 2.8.1.-): B6K69_RS08155 (WP_108643433.1, 291 aa), B6K69_RS14300 (WP_108644259.1, 430 aa)
- Trm4, tRNA-C34 or C48 C5-methylase Trm4/Trm9 (COG0144; EC:2.1.1.229;EC 2.1.1.-): B6K69_RS02385 (WP_108642636.1, 383 aa), B6K69_RS08930 (WP_108643529.1, 410 aa)
- Trm7, tRNA-C32/G34 (ribose-2'-O)-methylase Trm7 (COG0293; EC 2.1.1.205): B6K69_RS01345 (WP_107672863.1, 251 aa)
- TrmA, tRNA/tmRNA/rRNA uracil-C5-methylase, TrmA/RlmC/RlmD family (COG2265; EC 2.1.1.35;EC 2.1.1.189;EC 2.1.1.190): B6K69_RS10800 (WP_108643783.1, 408 aa)
- TrmFO, Folate-dependent tRNA-U54 methylase TrmFO/GidA (COG1206; EC 2.1.1.74): B6K69_RS03050 (WP_108642735.1, 443 aa)
- TrmJ, tRNA-C32,U32 (ribose-2'-O)-methylase TrmJ or a related methyltransferase (COG0565; EC 2.1.1.200): B6K69_RS04035 (WP_108642870.1, 251 aa)
- CmoM, tRNA-U34 5-carboxymethoxyuridine methylase CmoM (COG2227; EC:2.1.1.-): B6K69_RS03505 (WP_108642799.1, 222 aa), B6K69_RS09585 (WP_108644870.1, 251 aa), B6K69_RS12190 (WP_108643972.1, 284 aa), B6K69_RS17095 (WP_108644662.1, 409 aa)
- TapT, tRNA-U47 aminocarboxypropyltransferase TapT (COG1187; EC:2.5.1.25): B6K69_RS02290 (WP_108642624.1, 178 aa), B6K69_RS05925 (WP_108643132.1, 414 aa)
- TrmN6, tRNA1(Val) A37 N6-methylase TrmN6 (COG4123; EC 2.1.1.223): B6K69_RS10465 (WP_108644888.1, 252 aa)
- TrmR, tRNA 5-hydroxyU34 O-methylase TrmR/YrrM (COG4122; EC 2.1.1.-): B6K69_RS04820 (WP_228156809.1, 241 aa)
- TruA, tRNA-U38,U39,U40 pseudouridine synthase TruA (COG0101; EC 5.4.99.12): B6K69_RS07110 (WP_108643288.1, 257 aa)
- TruB, tRNA-U55 pseudouridine synthase TruB (COG0130; EC 5.4.99.25): B6K69_RS08960 (WP_107673229.1, 300 aa)
Not found in this genome: MiaE (COG4445), TcdA (COG1179), Pcc1 (COG2892), Trm11 (COG1041), QueC (COG0603), QueD (COG0720), QueE (COG0602), QueFC (COG0780), CCA1 (COG1746), Cgi121 (COG1617), Gcd14 (COG2519), Pus10 (COG1258), SEN2 (COG1676), Tan1 (COG1818), Thg1 (COG4021), TiaS (COG1571), TmcA (COG1444), TmcAL (COG1323), Trl1 (COG5324), Trm5 (COG2520), Dcm (COG0270), CmoB (COG0500), TrmK (COG2384), TrmL (COG0219), TrmO (COG1720), TrmY (COG1901), Trm1 (COG1867), Trm10 (COG2419), Trm14 (COG0116), TruD (COG0585), Tyw1 (COG0731), Tyw3 (COG1590),  (COG2117)
